Menaquinone biosynthesis in Bradyrhizobium neotropicale

Class: Quinol/quinone metabolism. Proteins placed by automatic annotation (unreviewed entries).

Sub-pathway: menaquinol from 1,4-dihydroxy-2-naphthoate
Step 2 of 2: demethylmenaquinone methyltransferase (EC 2.1.1.163); 2-methoxy-6-polyprenyl-1,4-benzoquinol methylase (EC 2.1.1.201). Genes: ubiE (AXW67_27415, A0A176YQZ1)
  a 2-demethylmenaquinol + S-adenosyl-L-methionine = a menaquinol + S-adenosyl-L-homocysteine + H(+) [RHEA:42640]
  a 2-methoxy-6-(all-trans-polyprenyl)benzene-1,4-diol + S-adenosyl-L-methionine = a 5-methoxy-2-methyl-3-(all-trans-polyprenyl)benzene-1,4-diol + S-adenosyl-L-homocysteine + H(+) [RHEA:28286]
